Organism: Malus domestica
Source: MapMan bin assignment (PLAZA 5.0)

Subunit beta (4):
MD04G1023700, MD09G1159400, MD13G1280100, MD17G1145600

Subunit gamma (4):
MD05G1067500, MD07G1122900, MD10G1077400, MD10G1077500

Subunit delta (2):
MD17G1280500, MD09G1288200

Subunit zeta (5):
MD05G1290800, MD10G1266600, MD09G1190300, MD16G1203300, MD17G1173400

MapMan bin: Vesicle trafficking > Golgi-ER retrograde trafficking > Coat protein I (COPI) coatomer machinery > coat protein complex > cargo adaptor F-subcomplex
Identifier: 22.2.1.1.4
Parent bin: Vesicle trafficking > Golgi-ER retrograde trafficking > Coat protein I (COPI) coatomer machinery > coat protein complex
Child terms with annotated genes: Vesicle trafficking > Golgi-ER retrograde trafficking > Coat protein I (COPI) coatomer machinery > coat protein complex > cargo adaptor F-subcomplex > subunit beta (4); Vesicle trafficking > Golgi-ER retrograde trafficking > Coat protein I (COPI) coatomer machinery > coat protein complex > cargo adaptor F-subcomplex > subunit gamma (4); Vesicle trafficking > Golgi-ER retrograde trafficking > Coat protein I (COPI) coatomer machinery > coat protein complex > cargo adaptor F-subcomplex > subunit delta (2); Vesicle trafficking > Golgi-ER retrograde trafficking > Coat protein I (COPI) coatomer machinery > coat protein complex > cargo adaptor F-subcomplex > subunit zeta (5)
